# Amino acid metabolism > aspartate group amino acid biosynthesis > asparagine > glutamine-dependent asparagine synthetase

Organism: Solanum lycopersicum
Source: MapMan bin assignment (MapMan store resource 539)

Genes assigned to this bin (2):
- AS1 (asparagine synthetase 1)
- LOC101259236 (asparagine synthetase [glutamine-hydrolyzing] 2)

Identifier: 4.2.1.1
Parent bin: Amino acid metabolism > aspartate group amino acid biosynthesis > asparagine
